Lipoprotein biosynthesis (diacylglyceryl transfer) in Methylorubrum rhodinum

Class: Protein modification. Proteins placed by automatic annotation (unreviewed entries).

Member: phosphatidylglycerol--prolipoprotein diacylglyceryl transferase (EC 2.5.1.145). Genes: lgt (HNR00_000277, A0A840ZEI2)
  L-cysteinyl-[prolipoprotein] + a 1,2-diacyl-sn-glycero-3-phospho-(1'-sn-glycerol) = an S-1,2-diacyl-sn-glyceryl-L-cysteinyl-[prolipoprotein] + sn-glycerol 1-phosphate + H(+) [RHEA:56712]
